TRNA-queuosine biosynthesis in Rugamonas brunnea

Class: tRNA modification. Proteins placed by automatic annotation (unreviewed entries).

Member: preQ1 synthase (EC 1.7.1.13). Genes: queF (H3H37_10190, A0A7W2IBY0)
  7-aminomethyl-7-carbaguanine + 2 NADP(+) = 7-cyano-7-carbaguanine + 2 NADPH + 3 H(+) [RHEA:13409]
Member: tRNA-guanosine(34) preQ1 transglycosylase (EC 2.4.2.29). Genes: tgt (H3H37_19160, A0A7W2EV50)
  7-aminomethyl-7-carbaguanine + guanosine(34) in tRNA = 7-aminomethyl-7-carbaguanosine(34) in tRNA + guanine [RHEA:24104]
Member: S-adenosylmethionine:tRNA ribosyltransferase-isomerase (EC 2.4.99.17). Genes: queA (H3H37_19155, A0A7W2EV52)
  7-aminomethyl-7-carbaguanosine(34) in tRNA + S-adenosyl-L-methionine = epoxyqueuosine(34) in tRNA + adenine + L-methionine + 2 H(+) [RHEA:32155]
Member: epoxyqueuosine reductase (EC 1.17.99.6). Genes: queG (H3H37_18170, A0A7W2EUR1)
  epoxyqueuosine(34) in tRNA + AH2 = queuosine(34) in tRNA + A + H2O [RHEA:32159]
